Organism: Natranaerobius thermophilus JW/NM-WN-LF. Proteins placed by automatic annotation (unreviewed entries).

Member: fructose-bisphosphatase (EC 3.1.3.11); fructose-bisphosphate aldolase (EC 4.1.2.13). Genes: fbp (Nther_2722, B2A2Q6)
  beta-D-fructose 1,6-bisphosphate + H2O = beta-D-fructose 6-phosphate + phosphate [RHEA:11064]
  beta-D-fructose 1,6-bisphosphate = D-glyceraldehyde 3-phosphate + dihydroxyacetone phosphate [RHEA:14729]
Member: glucose-6-phosphate isomerase (EC 5.3.1.9). Genes: pgi (Nther_2003, B2A6X9)
  alpha-D-glucose 6-phosphate = beta-D-fructose 6-phosphate [RHEA:11816]
Member: phosphoenolpyruvate carboxykinase (ATP) (EC 4.1.1.49). Genes: pckA (Nther_1874, B2A629)
  oxaloacetate + ATP = phosphoenolpyruvate + ADP + CO2 [RHEA:18617]
Member: L-serine ammonia-lyase (EC 4.3.1.17). Genes: Nther_2853 (B2A3H1)
  L-serine = pyruvate + NH4(+) [RHEA:19169]

Pathway: gluconeogenesis (carbohydrate biosynthesis) in Natranaerobius thermophilus JW/NM-WN-LF.
